MapMan bin: Carbohydrate metabolism > plastidial glycolysis > fructose-1,6-bisphosphate aldolase
Species: Acer truncatum
Database: MapMan bin assignment (PLAZA 5.0)
Identifier: 3.12.2
Parent bin: Carbohydrate metabolism > plastidial glycolysis

Genes assigned to this bin (2):
- Atru.chr11.325
- Atru.ctg942.8
